Transport, Outer Membrane in Kangiella sediminilitoris KCTC 23892
Subsystem of EMBL GEMs Kangiella sediminilitoris KCTC 23892, a genome-scale metabolic model of Kangiella sediminilitoris KCTC 23892. It holds 12 reactions and 11 genes.
The model file names no subsystems; reactions are grouped by the subsystem or pathway that their identifiers have in BiGG, VMH, KEGG or MetaCyc, so a group may be only a fragment of its pathway.

- 3-Methylbutanoic acid [extracellular space] <=> 3-Methylbutanoic acid [periplasm]. 3-methylbutanoic acid transport via diffusion (extracellular to periplasm), encoded by WP_068988621.1 or WP_068991788.1.
- Catechol [extracellular space] <=> Catechol [periplasm]. Catechol transport via diffusion  extracellular to periplasm, no gene assigned.
- Guanine [extracellular space] <=> Guanine [periplasm]. Guanine transport via diffusion (extracellular to periplasm), encoded by WP_068988621.1 or WP_068991788.1.
- Isobutyrate [extracellular space] <=> Isobutyrate [periplasm]. Isobutyrate transport via diffusion (extracellular to periplasm), encoded by WP_068988621.1 or WP_068991788.1.
- KDO(2)-lipid IV(A) [periplasm] => KDO(2)-lipid IV(A) [extracellular space]. KDO(2)-lipid IV A transport via vector (periplasm to extracellular), no gene assigned.
- Octadecanoate (n-C18:0) [extracellular space] => Octadecanoate (n-C18:0) [periplasm]. Octadecanoate transport via facilitated irreversible diffusion (extracellular to periplasm), no gene assigned.
- H+ [periplasm] + Salmochelin-S4-Fe-III [extracellular space] => H+ [cytosol] + Salmochelin-S4-Fe-III [periplasm]. Salmochelin S4 Fe III transport via ton system extracellular, encoded by (WP_068989015.1 and WP_068989743.1 and WP_068992281.1 and WP_068994429.1) or (WP_068989743.1 and WP_068992281.1 and WP_068994429.1 and WP_083217782.1).
- Toluene [extracellular space] <=> Toluene [periplasm]. Toluene  outer membrane porin transport, encoded by WP_068988621.1 or WP_068991788.1.
- Novobiocin [extracellular space] <=> Novobiocin [periplasm]. Novobiocin transport via diffusion (extracellular to periplasm), spontaneous (no gene).
- H+ [periplasm] + Novobiocin [periplasm] => H+ [cytosol] + Novobiocin [extracellular space]. Novobiocin transport via TolC system, encoded by (WP_068988779.1 and WP_068988781.1 and WP_068989391.1) or (WP_068988781.1 and WP_068989391.1 and WP_068990438.1).
- Rifampin [extracellular space] <=> Rifampin [periplasm]. Rifampin transport via diffusion (extracellular to periplasm), spontaneous (no gene).
- H+ [periplasm] + Rifampin [periplasm] => H+ [cytosol] + Rifampin [extracellular space]. Rifampin transport via TolC system, encoded by (WP_068988779.1 and WP_068988781.1 and WP_068989391.1) or (WP_068988781.1 and WP_068989391.1 and WP_068990438.1).

Genes: WP_068988621.1, WP_068991788.1, WP_068988779.1, WP_068988781.1, WP_068989391.1, WP_068990438.1, WP_068989015.1, WP_068989743.1, WP_068992281.1, WP_068994429.1, WP_083217782.1